Clusters of the STRING functional association network
Organism: Arabidopsis thaliana

Mixed, incl. Gcn5-related N-acetyltransferase: Q8GYQ7_ARATH, F8K7.21, Q8LFB8_ARATH, Q94CA5_ARATH, MSJ1.2
Mixed, incl. Domain of unknown function DUF2062, and Endosulphine: F7F23.10, T1O3.18, Q8GWP9_ARATH, F5J6.11, F12E4.200, Q8LDK7_ARATH, F10D13.16, F10C21.22, T4C9.180, F16P2.3
Mixed, incl. Domain of unknown function DUF2062, and 2-hydroxy-palmitic acid dioxygenase Mpo1-like: F7F23.10, F12E4.200, Q8LDK7_ARATH, F10C21.22, F16P2.3
Mixed, incl. Oligosaccharyltransferase complex, and Post-translational protein targeting to endoplasmic reticulum membrane: F17O7.3, T19F6.90, OST3A, ERDJ2B, F4JNQ9_ARATH, DAD2, PIRL6, F13P17.9, T9I4.10, SEC61G1, SEC61G2, SEC61_BETA, F26H11.8, ERDJ2A, DAD1, Q6AWS7_ARATH, F2O15.9, F28N24.2, F27F23.14, RPN2, STT3A, OST48, MUA22.2, K9P8, MUF9.9, STT3B, T21B14.22, Q9LIH2_ARATH, T8B10_200, T22K7_10, F13G24.160, OST1A, SEC61G3, T22A6.160, F16N3.6, OST3B, F27B13.110, OST1B, F9K20.24
Mixed, incl. NFD6/NOXY2-like, and Protein FAM32A: AT3G49890, F18O19.11, AT4G34265, T15J14.4, B1WCA4_ARATH, T1G11.16, F4JX57_ARATH, C7A10.270, Q1H5D2_ARATH, Q3EB68_ARATH, F6N23.20, F17F16.10, F17O7.11, T21E18.6, Q8GXY3_ARATH, F10A16.10, Q8LEQ7_ARATH, Q8LGF9_ARATH, T9H9.25, T25K17.50, NFD6, K14B20.5, MSG15.4, MNF13.27, K19P17.4, F22O13.6, T2E6.9, T2E6.7, MMB12.25, T10D17_70, T1B9.10, F26H11.30, F3N11.17, F14P3.13, F4F15.150, T22F8.200
Mixed, incl. NFD6/NOXY2-like, and Protein FAM32A: AT3G49890, AT4G34265, T15J14.4, B1WCA4_ARATH, T1G11.16, F4JX57_ARATH, C7A10.270, Q3EB68_ARATH, F6N23.20, F17F16.10, F17O7.11, Q8GXY3_ARATH, Q8LEQ7_ARATH, Q8LGF9_ARATH, T9H9.25, NFD6, K14B20.5, MSG15.4, K19P17.4, F22O13.6, T2E6.9, T2E6.7, T1B9.10, F26H11.30, F3N11.17, F14P3.13, F4F15.150, T22F8.200
Mixed, incl. NFD6/NOXY2-like, and Protein FAM210A/B-like: AT3G49890, AT4G34265, T15J14.4, B1WCA4_ARATH, T1G11.16, F4JX57_ARATH, C7A10.270, Q3EB68_ARATH, F17F16.10, F17O7.11, Q8GXY3_ARATH, Q8LEQ7_ARATH, T9H9.25, NFD6, K19P17.4, F22O13.6, T1B9.10, F26H11.30, F14P3.13, F4F15.150, T22F8.200
Mixed, incl. NFD6/NOXY2-like, and Protein FAM210A/B-like: T15J14.4, B1WCA4_ARATH, F4JX57_ARATH, C7A10.270, Q3EB68_ARATH, F17F16.10, F17O7.11, Q8LEQ7_ARATH, T9H9.25, NFD6, F22O13.6, T1B9.10, F26H11.30, F14P3.13, F4F15.150, T22F8.200
Oligosaccharyltransferase complex, and Post-translational protein targeting to endoplasmic reticulum membrane: F17O7.3, T19F6.90, OST3A, ERDJ2B, F4JNQ9_ARATH, DAD2, PIRL6, F13P17.9, SEC61G1, SEC61G2, SEC61_BETA, F26H11.8, ERDJ2A, DAD1, Q6AWS7_ARATH, F28N24.2, F27F23.14, RPN2, STT3A, OST48, MUA22.2, MUF9.9, STT3B, Q9LIH2_ARATH, T8B10_200, OST1A, SEC61G3, OST3B, F27B13.110, OST1B, F9K20.24
NFD6/NOXY2-like, and Protein FAM210A/B-like: T15J14.4, B1WCA4_ARATH, F4JX57_ARATH, Q3EB68_ARATH, F17F16.10, F17O7.11, Q8LEQ7_ARATH, T9H9.25, NFD6, F26H11.30, T22F8.200
NFD6/NOXY2-like: T15J14.4, B1WCA4_ARATH, F17O7.11, Q8LEQ7_ARATH, NFD6, T22F8.200
Oligosaccharyltransferase complex, and Translocon complex: OST3A, F4JNQ9_ARATH, DAD2, PIRL6, F13P17.9, SEC61G1, SEC61G2, SEC61_BETA, F26H11.8, DAD1, Q6AWS7_ARATH, F28N24.2, F27F23.14, RPN2, STT3A, OST48, MUA22.2, MUF9.9, STT3B, T8B10_200, OST1A, SEC61G3, OST3B, F27B13.110, OST1B, F9K20.24
Uncharacterized: C7A10.270, F22O13.6, T1B9.10, F14P3.13, F4F15.150
Oligosaccharyltransferase complex, and Translocon complex: OST3A, F4JNQ9_ARATH, DAD2, F13P17.9, SEC61G1, SEC61G2, SEC61_BETA, DAD1, F28N24.2, RPN2, STT3A, OST48, MUF9.9, STT3B, T8B10_200, OST1A, SEC61G3, OST3B, F27B13.110, OST1B, F9K20.24
Mixed, incl. Protein FAM32A, and Complex1_LYR-like: F6N23.20, Q8LGF9_ARATH, K14B20.5, MSG15.4, T2E6.9, T2E6.7, F3N11.17
Mixed, incl. IGR protein motif, and FCERI mediated MAPK activation: F18O19.11, T21E18.6, F10A16.10, MMB12.25, T10D17_70
Oligosaccharyltransferase complex: OST3A, DAD2, DAD1, RPN2, STT3A, OST48, STT3B, OST1A, OST3B, OST1B
Oligosaccharyltransferase complex: OST3A, DAD2, RPN2, STT3B, OST1A
Mixed, incl. RIN4, pathogenic type III effector avirulence factor Avr cleavage site, and NFD6/NOXY2-like: F7F1.14, T32F12.15, MYH9.17, Q8LBZ1_ARATH, F10K1.34, F28N24.25, Q944Q6_ARATH, Dl4690c, MRG7.21, T27B3.20
Mixed, incl. RIN4, pathogenic type III effector avirulence factor Avr cleavage site: F7F1.14, T32F12.15, MYH9.17, Q8LBZ1_ARATH, T27B3.20
Mostly uncharacterized, incl. AT1G29970-like, and UV-B-induced protein At3g17800-like: AT1G54575, F28I8.27, F14F18.10, F7A19.8, F13K23.6, F4IYB7_ARATH, MMN10.21, MSJ1.7, A_TM021B04.14, F18E5.200, T17M13.17, T6K21.20, K2I5.7, F9K20.6, Q1H563_ARATH, PUB37, T2N18.4, T10C21.110, F7H2.8, MAJ23.3, ATL24, F28J12.240, F10M6.120, T16L1.2, T9L6.12, C17L7.70, MNL12.8, F28C11.26, MJJ3.11, K17N15.6, K14B20.8, K15N18.6, K1F13.15, K1F13.7, MRG7.9, MAJ23.60, F6I1.16, F10K1.25, F633.5, T3F20.13, T1N6.14, T4O12.4, T2E22.4, Q9LW01_ARATH, T16K5.150, F6A14.17, F21O3.2, F11C18.60, F20B18.170, T22F8.140, F13A10.8, T7A14.7
Mostly uncharacterized, incl. AT1G29970-like, and CGLD27-like: AT1G54575, F14F18.10, F7A19.8, F13K23.6, F4IYB7_ARATH, MSJ1.7, A_TM021B04.14, F18E5.200, T17M13.17, T6K21.20, K2I5.7, F9K20.6, Q1H563_ARATH, T2N18.4, MAJ23.3, ATL24, F28J12.240, T16L1.2, MNL12.8, F28C11.26, MJJ3.11, K1F13.15, MRG7.9, MAJ23.60, F6I1.16, F10K1.25, T3F20.13, T4O12.4, Q9LW01_ARATH, F6A14.17, F11C18.60, F20B18.170, T7A14.7
Mostly uncharacterized, incl. CGLD27-like, and Pyroglutamyl peptidase: AT1G54575, F14F18.10, F7A19.8, MSJ1.7, A_TM021B04.14, F18E5.200, T17M13.17, T6K21.20, K2I5.7, MAJ23.3, ATL24, F28J12.240, MNL12.8, F28C11.26, MJJ3.11, K1F13.15, MRG7.9, MAJ23.60, F10K1.25, T4O12.4, F11C18.60, F20B18.170, T7A14.7
Mostly uncharacterized, incl. CGLD27-like, and Pyroglutamyl peptidase: F14F18.10, F7A19.8, MSJ1.7, A_TM021B04.14, F18E5.200, T17M13.17, T6K21.20, K2I5.7, MAJ23.3, ATL24, MNL12.8, F28C11.26, MRG7.9, F10K1.25, T4O12.4, F11C18.60, F20B18.170
Mostly uncharacterized, incl. CGLD27-like, and Pyroglutamyl peptidase: F14F18.10, F7A19.8, A_TM021B04.14, F18E5.200, T17M13.17, MAJ23.3, ATL24, F28C11.26, MRG7.9, F10K1.25, F11C18.60, F20B18.170
Mixed, incl. Pyroglutamyl peptidase, and NADPH binding: F18E5.200, T17M13.17, MAJ23.3, F28C11.26, F11C18.60, F20B18.170
Mixed, incl. CGLD27-like, and DNL zinc finger: F14F18.10, F7A19.8, A_TM021B04.14, MRG7.9, F10K1.25
Mixed, incl. AT1G29970-like, and Cysteine-rich and transmembrane domain-containing protein 1-like: F13K23.6, Q1H563_ARATH, T2N18.4, T16L1.2, T3F20.13, Q9LW01_ARATH
Oligosaccharyltransferase complex: DAD1, STT3A, OST48, OST3B, OST1B
Mixed, incl. UV-B-induced protein At3g17800-like, and BSD domain: F28I8.27, MMN10.21, PUB37, T10C21.110, F7H2.8, F10M6.120, T9L6.12, C17L7.70, K17N15.6, K14B20.8, K15N18.6, K1F13.7, F633.5, T1N6.14, T2E22.4, T16K5.150, F21O3.2, T22F8.140, F13A10.8
Mixed, incl. BSD domain, and SIS domain superfamily: F28I8.27, K17N15.6, K14B20.8, K1F13.7, T1N6.14, T16K5.150
Mixed, incl. Leucine Rich repeat: MMN10.21, F7H2.8, T9L6.12, F633.5, F13A10.8
Mostly uncharacterized, incl. Cyclin-D1-binding protein 1, and AKT phosphorylates targets in the cytosol: F21J6.105, C0Z252_ARATH, T14P4.10, UMAMIT26, F4JAD0_ARATH, F4JLP3_ARATH, F19G10.8, Q3E6Q4_ARATH, UMAMIT27, T28N17.20, Q8S8P4_ARATH, MQK4.11, Q8W4R6_ARATH, F25P17.15, F17L21.8, T24D18.25, F23N20.14, K24M7.17, F22H5.8, F21J9.10, Q9LRX9_ARATH, F13D4.4, F13F21.6, F19G14.4
Mixed, incl. Cyclin-D1-binding protein 1, and AKT phosphorylates targets in the cytosol: F21J6.105, C0Z252_ARATH, T14P4.10, F4JAD0_ARATH, F19G10.8, Q3E6Q4_ARATH, MQK4.11, F25P17.15, F17L21.8, F23N20.14, F22H5.8, F21J9.10, Q9LRX9_ARATH, F13D4.4, F19G14.4
Mixed, incl. Protein of unknown function DUF3675, and Protein of unknown function DUF868, plant: T14P4.10, F25P17.15, F17L21.8, F13D4.4, F19G14.4
Mixed, incl. AKT phosphorylates targets in the cytosol: F21J6.105, C0Z252_ARATH, F4JAD0_ARATH, Q3E6Q4_ARATH, F22H5.8
Mixed, incl. WAT1-related protein, and Initiation factor: UMAMIT26, UMAMIT27, Q8W4R6_ARATH, T24D18.25, K24M7.17, F13F21.6
Mostly uncharacterized, incl. Plant self-incompatibility response, and Defensin-like protein: Dl4060c, CRRSP30, RALFL20, A8MQR9_ARATH, A8MR90_ARATH, B3H563_ARATH, B3H5T5_ARATH, F4HWK0_ARATH, F15K20.23, F4IV52_ARATH, F4JC91_ARATH, F4JUQ3_ARATH, T12J2.8, SCRL12, SCRL18, SCRL20, SCRL24, SCRL25, LCR31, LCR32, LCR33, LCR34, Q058M7_ARATH, F5O24.200, RIC6, F28G11.7, T4F9, T20K9, T20K9-2, T20K9-3, CHX5, T10P12.8, LCR10, F14G9.12, F16M19.10, F16M19.2, K13P22.1, K3M16.70, F2I11.260, CRRSP33, CRRSP27, CRRSP26, CRRSP16, F17P19.2, Q9LTU8_ARATH, Q9LTY9_ARATH, SPH21, SPH22, T10D17_20, F26G5_130, T5P19.320, F17C15.10, CHX27, CHX26, T23O15.16, F3C11.13, T10C21.120, ROPGEF9
Mixed, incl. Plant self-incompatibility response, and Defensin-like protein: CRRSP30, RALFL20, A8MQR9_ARATH, A8MR90_ARATH, B3H563_ARATH, B3H5T5_ARATH, F4HWK0_ARATH, F15K20.23, F4IV52_ARATH, SCRL12, SCRL18, SCRL20, SCRL24, SCRL25, LCR31, LCR32, LCR33, LCR34, Q058M7_ARATH, T4F9, T20K9, T20K9-2, T20K9-3, LCR10, F16M19.2, K3M16.70, CRRSP27, CRRSP26, CRRSP16, T10D17_20, F17C15.10, F3C11.13
Mixed, incl. Plant self-incompatibility response, and Defensin-like protein: CRRSP30, RALFL20, A8MQR9_ARATH, A8MR90_ARATH, B3H563_ARATH, B3H5T5_ARATH, F4HWK0_ARATH, F4IV52_ARATH, SCRL12, SCRL18, SCRL20, SCRL25, LCR32, LCR33, LCR34, T4F9, T20K9-2, T20K9-3, LCR10, F16M19.2, CRRSP27, CRRSP16
